Organism: Beggiatoa leptomitoformis. Proteins placed by automatic annotation (unreviewed entries).

Sub-pathway: L-valine from pyruvate
Step 1 of 4: acetolactate synthase (EC 2.2.1.6). Genes: BLE401_09350 (A0A2N9YEJ1), ilvN (BLE401_09345, A0A2N9YEW4)
  2 pyruvate + H(+) = (2S)-2-acetolactate + CO2 [RHEA:25249]
Step 2 of 4: ketol-acid reductoisomerase (NADP(+)) (EC 1.1.1.86); ketol-acid reductoisomerase [NAD(P)(+)] (EC 1.1.1.383). Genes: ilvC (BLE401_09340, A0A2N9YJ76)
  (2R)-2,3-dihydroxy-3-methylbutanoate + NADP(+) = (2S)-2-acetolactate + NADPH + H(+) [RHEA:22068]
  (2R,3R)-2,3-dihydroxy-3-methylpentanoate + NADP(+) = (S)-2-ethyl-2-hydroxy-3-oxobutanoate + NADPH + H(+) [RHEA:13493]
Step 3 of 4: dihydroxy-acid dehydratase (EC 4.2.1.9). Genes: ilvD (BLE401_05570, A0A2N9YCN1)
  (2R,3R)-2,3-dihydroxy-3-methylpentanoate = (S)-3-methyl-2-oxopentanoate + H2O [RHEA:27694]
  (2R)-2,3-dihydroxy-3-methylbutanoate = 3-methyl-2-oxobutanoate + H2O [RHEA:24809]
Step 4 of 4: branched-chain-amino-acid transaminase (EC 2.6.1.42). Genes: ilvE (BLE401_04970, A0A2N9YCC3)
  L-leucine + 2-oxoglutarate = 4-methyl-2-oxopentanoate + L-glutamate [RHEA:18321]
  L-valine + 2-oxoglutarate = 3-methyl-2-oxobutanoate + L-glutamate [RHEA:24813]
  L-isoleucine + 2-oxoglutarate = (S)-3-methyl-2-oxopentanoate + L-glutamate [RHEA:24801]

Pathway: L-valine biosynthesis (amino-acid biosynthesis) in Beggiatoa leptomitoformis.
